Glycerol degradation via glycerol kinase pathway in Chloropsis hardwickii

Class: Polyol metabolism. Proteins placed by automatic annotation (unreviewed entries).

Sub-pathway: sn-glycerol 3-phosphate from glycerol
Step 1 of 1: glycerol kinase (EC 2.7.1.30). Genes: Gk_1 (CHLHAR_R14526, A0A850UNQ4), Gk_2 (CHLHAR_R14530, A0A850V9N4), Glpk (CHLHAR_R15549, A0A850VFA9)
  glycerol + ATP = sn-glycerol 3-phosphate + ADP + H(+) [RHEA:21644]

Not placed at a step:
Other members. Genes: Gk_0 (CHLHAR_R09047, A0A850UJU0)
